Aminoacyl-tRNA biosynthesis - Microbacterium paludicola
KEGG pathway mpal00970
Organism: Microbacterium paludicola (Prokaryotes > Bacteria > Actinomycetota > Microbacterium)
Genes are placed on KEGG's reference pathway by orthology. The organism may not use every step.
Class: Genetic Information Processing > Translation

Reactions
  L-Tyrosine => L-Tyrosyl-tRNA(Tyr). ATP + L-Tyrosine + tRNA(Tyr) <=> AMP + Diphosphate + L-Tyrosyl-tRNA(Tyr) (R02918, EC 6.1.1.1). Catalysed by tyrosyl-tRNA synthetase: BO218_05695.
  L-Alanine => L-Alanyl-tRNA. ATP + L-Alanine + tRNA(Ala) <=> AMP + Diphosphate + L-Alanyl-tRNA (R03038, EC 6.1.1.7). Catalysed by alanyl-tRNA synthetase: BO218_04350.
  L-Arginine => L-Arginyl-tRNA(Arg). ATP + L-Arginine + tRNA(Arg) <=> AMP + Diphosphate + L-Arginyl-tRNA(Arg) (R03646, EC 6.1.1.19). Catalysed by arginyl-tRNA synthetase: BO218_15580.
  L-Asparaginyl-tRNA(Asn) => L-Aspartyl-tRNA(Asn). L-Asparaginyl-tRNA(Asn) + L-Glutamate + Orthophosphate + ADP <=> L-Aspartyl-tRNA(Asn) + L-Glutamine + ATP + H2O (R04212, EC 6.3.5.6). Catalysed by aspartyl-tRNA(Asn)/glutamyl-tRNA(Gln) amidotransferase subunit A: BO218_03370; aspartyl-tRNA(Asn)/glutamyl-tRNA(Gln) amidotransferase subunit B: BO218_03365; aspartyl-tRNA(Asn)/glutamyl-tRNA(Gln) amidotransferase subunit C: BO218_03375.
  L-Cysteine => L-Cysteinyl-tRNA(Cys). ATP + L-Cysteine + tRNA(Cys) <=> AMP + Diphosphate + L-Cysteinyl-tRNA(Cys) (R03650, EC 6.1.1.16). Catalysed by cysteinyl-tRNA synthetase: BO218_00690.
  Glutaminyl-tRNA => L-Glutamyl-tRNA(Gln). Glutaminyl-tRNA + L-Glutamate + Orthophosphate + ADP <=> L-Glutamyl-tRNA(Gln) + L-Glutamine + ATP + H2O (R03905, EC 6.3.5.7). Catalysed by aspartyl-tRNA(Asn)/glutamyl-tRNA(Gln) amidotransferase subunit A: BO218_03370; aspartyl-tRNA(Asn)/glutamyl-tRNA(Gln) amidotransferase subunit B: BO218_03365; aspartyl-tRNA(Asn)/glutamyl-tRNA(Gln) amidotransferase subunit C: BO218_03375.
  Glycine => Glycyl-tRNA(Gly). ATP + Glycine + tRNA(Gly) <=> AMP + Diphosphate + Glycyl-tRNA(Gly) (R03654, EC 6.1.1.14). Catalysed by glycyl-tRNA synthetase: BO218_08885.
  L-Histidine => L-Histidyl-tRNA(His). ATP + L-Histidine + tRNA(His) <=> AMP + Diphosphate + L-Histidyl-tRNA(His) (R03655, EC 6.1.1.21). Catalysed by histidyl-tRNA synthetase: BO218_01910.
  L-Isoleucine => L-Isoleucyl-tRNA(Ile). ATP + L-Isoleucine + tRNA(Ile) <=> AMP + Diphosphate + L-Isoleucyl-tRNA(Ile) (R03656, EC 6.1.1.5). Catalysed by isoleucyl-tRNA synthetase: BO218_03070.
  L-Leucine => L-Leucyl-tRNA. ATP + L-Leucine + tRNA(Leu) <=> AMP + Diphosphate + L-Leucyl-tRNA (R03657, EC 6.1.1.4). Catalysed by leucyl-tRNA synthetase: BO218_02960.
  L-Lysine => L-Lysyl-tRNA. ATP + L-Lysine + tRNA(Lys) <=> AMP + Diphosphate + L-Lysyl-tRNA (R03658, EC 6.1.1.6). Catalysed by lysyl-tRNA synthetase, class II: BO218_09365.
  L-Methionine => L-Methionyl-tRNA. ATP + L-Methionine + tRNA(Met) <=> AMP + Diphosphate + L-Methionyl-tRNA (R03659, EC 6.1.1.10). Catalysed by methionyl-tRNA synthetase: BO218_01650.
  L-Methionyl-tRNA + 10-Formyltetrahydrofolate <=> Tetrahydrofolate + N-Formylmethionyl-tRNA (R03940, EC 2.1.2.9). Catalysed by methionyl-tRNA formyltransferase: BO218_02525.
  L-Phenylalanine => L-Phenylalanyl-tRNA(Phe). ATP + L-Phenylalanine + tRNA(Phe) <=> AMP + Diphosphate + L-Phenylalanyl-tRNA(Phe) (R03660, EC 6.1.1.20). Catalysed by phenylalanyl-tRNA synthetase alpha chain: BO218_05785; phenylalanyl-tRNA synthetase beta chain: BO218_05780.
  L-Proline => L-Prolyl-tRNA(Pro). ATP + L-Proline + tRNA(Pro) <=> AMP + Diphosphate + L-Prolyl-tRNA(Pro) (R03661, EC 6.1.1.15). Catalysed by prolyl-tRNA synthetase: BO218_15815.
  L-Serine => L-Seryl-tRNA(Ser). ATP + L-Serine + tRNA(Ser) <=> AMP + Diphosphate + L-Seryl-tRNA(Ser) (R03662, EC 6.1.1.11). Catalysed by seryl-tRNA synthetase: BO218_07870.
  L-Threonine => L-Threonyl-tRNA(Thr). ATP + L-Threonine + tRNA(Thr) <=> AMP + Diphosphate + L-Threonyl-tRNA(Thr) (R03663, EC 6.1.1.3). Catalysed by threonyl-tRNA synthetase: BO218_04460.
  L-Tryptophan => L-Tryptophanyl-tRNA(Trp). ATP + L-Tryptophan + tRNA(Trp) <=> AMP + Diphosphate + L-Tryptophanyl-tRNA(Trp) (R03664, EC 6.1.1.2). Catalysed by tryptophanyl-tRNA synthetase: BO218_14740.
  L-Valine => L-Valyl-tRNA(Val). ATP + L-Valine + tRNA(Val) <=> AMP + Diphosphate + L-Valyl-tRNA(Val) (R03665, EC 6.1.1.9). Catalysed by valyl-tRNA synthetase: valS (BO218_03105).
  L-Glutamate => L-Glutamyl-tRNA(Glu). tRNA(Glu) + L-Glutamate + ATP <=> L-Glutamyl-tRNA(Glu) + Diphosphate + AMP (R05578, EC 6.1.1.17). Catalysed by glutamyl-tRNA synthetase: BO218_03860.
  L-Serine => L-Seryl-tRNA(Sec). ATP + L-Serine + tRNA(Sec) <=> AMP + Diphosphate + L-Seryl-tRNA(Sec) (R08218, EC 6.1.1.11). Catalysed by seryl-tRNA synthetase: BO218_07870.

Other genes on the map
  BO218_01265: tRNA-Ala [K14218]
  BO218_11005: tRNA-Ala [K14218]
  BO218_02990: tRNA-Ala [K14218]
  BO218_15535: tRNA-Arg [K14219]
  BO218_01010: tRNA-Arg [K14219]
  BO218_07515: tRNA-Arg [K14219]
  BO218_03285: tRNA-Arg [K14219]
  BO218_04810: tRNA-Asn [K14220]
  BO218_09445: tRNA-Asp [K14221]
  BO218_04485: tRNA-Cys [K14222]
  BO218_03855: tRNA-Gln [K14223]
  BO218_01775: tRNA-Gln [K14223]
  BO218_03790: tRNA-Glu [K14224]
  BO218_09440: tRNA-Glu [K14224]
  BO218_09230: tRNA-Gly [K14225]
  BO218_04490: tRNA-Gly [K14225]
  BO218_03160: tRNA-Gly [K14225]
  BO218_03330: tRNA-His [K14226]
  BO218_11010: tRNA-Ile [K14227]
  BO218_10855: tRNA-Leu [K14228]
  BO218_04140: tRNA-Leu [K14228]
  BO218_01955: tRNA-Leu [K14228]
  BO218_02780: tRNA-Leu [K14228]
  BO218_02605: tRNA-Leu [K14228]
  BO218_00525: tRNA-Lys [K14229]
  BO218_03970: tRNA-Lys [K14229]
  BO218_04790: tRNA-Met [K14230]
  BO218_06945: tRNA-Met [K14230]
  BO218_04255: tRNA-Met [K14230]
  BO218_09450: tRNA-Phe [K14231]
  BO218_05675: tRNA-Pro [K14232]
  BO218_00085: tRNA-Pro [K14232]
  BO218_03155: tRNA-Pro [K14232]
  BO218_16040: tRNA-Pro [K14232]
  BO218_07860: tRNA-Ser [K14233]
  BO218_07835: tRNA-Ser [K14233]
  BO218_12480: tRNA-Ser [K14233]
  BO218_06225: tRNA-Ser [K14233]
  BO218_00725: tRNA-Thr [K14234]
  BO218_06950: tRNA-Thr [K14234]
  BO218_00190: tRNA-Thr [K14234]
  BO218_06755: tRNA-Trp [K14235]
  BO218_06990: tRNA-Tyr [K14236]
  BO218_04495: tRNA-Val [K14237]
  BO218_04480: tRNA-Val [K14237]
  BO218_04745: tRNA-Val [K14237]
